Pathway: Glycerophospholipid metabolism - Pseudomonas orientalis
KEGG pathway poi00564
Organism: Pseudomonas orientalis (Prokaryotes > Bacteria > other Gammaproteobacteria > Pseudomonas)
Projected from a reference pathway through KEGG orthologs, so not all of it need apply to this organism.
Class: Metabolism > Lipid metabolism

## Phosphatidylethanolamine (PE) biosynthesis, PA => PS => PE (module M00093, complete in this genome)
1) Phosphatidate => CDP-diacylglycerol. CTP + Phosphatidate <=> Diphosphate + CDP-diacylglycerol (R01799, EC 2.7.7.41). Catalysed by phosphatidate cytidylyltransferase: BOP93_06110, BOP93_26220.
2) CDP-diacylglycerol => Phosphatidylserine. CDP-diacylglycerol + L-Serine <=> CMP + Phosphatidylserine (R01800, EC 2.7.8.8). Catalysed by CDP-diacylglycerol---serine O-phosphatidyltransferase: pssA (BOP93_11770); CDP-diacylglycerol---serine O-phosphatidyltransferase: BOP93_22005.
3) Phosphatidylserine => Phosphatidylethanolamine. Phosphatidylserine <=> Phosphatidylethanolamine + CO2 (R02055, EC 4.1.1.65). Catalysed by phosphatidylserine decarboxylase: BOP93_02345.

## Further reactions
1,2-Diacyl-sn-glycerol => Phosphatidate. ATP + 1,2-Diacyl-sn-glycerol <=> ADP + Phosphatidate (R02240, EC 2.7.1.107). Catalysed by diacylglycerol kinase (ATP): BOP93_05770.
sn-Glycero-3-phosphocholine => sn-Glycerol 3-phosphate + Choline. sn-Glycero-3-phosphocholine + H2O <=> Choline + sn-Glycerol 3-phosphate (R01030, EC 3.1.4.46). Catalysed by glycerophosphoryl diester phosphodiesterase: BOP93_07540, BOP93_18585, BOP93_20000.
sn-Glycerol 3-phosphate <=> Glycerone phosphate. sn-Glycerol 3-phosphate + NAD+ <=> Glycerone phosphate + NADH + H+ (R00842, EC 1.1.1.94). Catalysed by glycerol-3-phosphate dehydrogenase (NAD(P)+): BOP93_08615.
1-Acyl-sn-glycerol 3-phosphate => Phosphatidate. Phosphatidate + CoA <=> 1-Acyl-sn-glycerol 3-phosphate + Acyl-CoA (R02241, EC 2.3.1.51). Catalysed by 1-acyl-sn-glycerol-3-phosphate acyltransferase: BOP93_19315, BOP93_00040.
sn-Glycerol 3-phosphate <=> Glycerone phosphate. sn-Glycerol 3-phosphate + NADP+ <=> Glycerone phosphate + NADPH + H+ (R00844, EC 1.1.1.94). Catalysed by glycerol-3-phosphate dehydrogenase (NAD(P)+): BOP93_08615.
sn-Glycerol 3-phosphate <=> Glycerone phosphate. sn-Glycerol 3-phosphate + FAD <=> Glycerone phosphate + FADH2 (R00848, EC 1.1.5.3). Catalysed by glycerol-3-phosphate dehydrogenase: BOP93_05475.
sn-Glycerol 3-phosphate => 1-Acyl-sn-glycerol 3-phosphate. sn-Glycerol 3-phosphate + Acyl-CoA <=> 1-Acyl-sn-glycerol 3-phosphate + CoA (R00851, EC 2.3.1.15). Catalysed by glycerol-3-phosphate O-acyltransferase: BOP93_06005.
sn-Glycerol 3-phosphate => 1-Acyl-sn-glycerol 3-phosphate. Acyl phosphate + sn-Glycerol 3-phosphate <=> 1-Acyl-sn-glycerol 3-phosphate + Orthophosphate (R12241, EC 2.3.1.275). Catalysed by acyl phosphate:glycerol-3-phosphate acyltransferase: BOP93_23705.
Ethanolamine <=> Acetaldehyde. Ethanolamine <=> Acetaldehyde + Ammonia (R00749, EC 4.3.1.7). Catalysed by ethanolamine ammonia-lyase large subunit: BOP93_22945; ethanolamine ammonia-lyase small subunit: BOP93_22950.
sn-Glycero-3-phosphoethanolamine => Ethanolamine + sn-Glycerol 3-phosphate. sn-Glycero-3-phosphoethanolamine + H2O <=> Ethanolamine + sn-Glycerol 3-phosphate (R01470, EC 3.1.4.46). Catalysed by glycerophosphoryl diester phosphodiesterase: BOP93_07540, BOP93_18585, BOP93_20000.
CDP-diacylglycerol => Phosphatidylglycerophosphate. CDP-diacylglycerol + sn-Glycerol 3-phosphate <=> CMP + Phosphatidylglycerophosphate (R01801, EC 2.7.8.5). Catalysed by CDP-diacylglycerol---glycerol-3-phosphate 3-phosphatidyltransferase: BOP93_09580.
Phosphatidylglycerol => Cardiolipin. 2 Phosphatidylglycerol <=> Cardiolipin + Glycerol (R07390, EC 2.7.8.-). Catalysed by cardiolipin synthase A/B: BOP93_26150, BOP93_23160.
Phosphatidylglycerol => Cardiolipin. Phosphatidylglycerol + Phosphatidylethanolamine <=> Cardiolipin + Ethanolamine (R11062, EC 2.7.8.-). Catalysed by cardiolipin synthase C: BOP93_25555.
CDP-diacylglycerol => Phosphatidylcholine. CDP-diacylglycerol + Choline <=> CMP + Phosphatidylcholine (R05794, EC 2.7.8.24). Catalysed by phosphatidylcholine synthase: BOP93_13765.

## Compounds on the reference map, across all species
Acyl-CoA; L-Serine; Acetaldehyde; sn-Glycerol 3-phosphate; Glycerone phosphate; Choline; Phosphatidylcholine; Ethanolamine; CDP-diacylglycerol; CDP-choline; Phosphatidylglycerol; Ethanolamine phosphate; Phosphatidylethanolamine; Phosphatidate; CDP-glycerol; CDP-ethanolamine; Choline phosphate; sn-Glycerol 1-phosphate; 1,2-Diacyl-sn-glycerol; sn-Glycero-3-phosphocholine; 1-Acyl-sn-glycerol 3-phosphate; 1-Phosphatidyl-D-myo-inositol; N-Methylethanolamine phosphate; sn-Glycero-3-phosphoethanolamine; Phosphatidyl-N-methylethanolamine; Acetylcholine; Phosphatidylserine; Acylglycerone phosphate; 1-Acylglycerophosphoinositol; L-Serine-phosphoethanolamine; Phosphatidylglycerophosphate; 2-Acyl-sn-glycerol 3-phosphate; 1-Acyl-sn-glycero-3-phosphocholine; 2-Acyl-sn-glycero-3-phosphocholine; Phosphatidyl-N-dimethylethanolamine; 1-Acyl-sn-glycero-3-phosphoethanolamine; 3-(O-Geranylgeranyl)-sn-glycerol 1-phosphate; 2,3-Bis-(O-geranylgeranyl)-sn-glycerol 1-phosphate; 2-Acyl-sn-glycero-3-phosphoethanolamine; 2-Acyl-sn-glycero-3-phosphoserine; Aminoacyl-phosphatidylglycerol; Cardiolipin; Triethanolamine; Diethanolamine; Phosphodimethylethanolamine; CDP-2,3-bis-(O-geranylgeranyl)-sn-glycerol; 1-Acyl-sn-glycero-3-phosphoserine; 1-Acyl-sn-glycero-3-phosphoglycerol; Monolysocardiolipin; Diacylglycerylhomoserine; Diacylglyceryl-N,N,N-trimethylhomoserine; 2,3-Bis-(O-geranylgeranyl)-sn-glycero-1-phospho-L-serine; 2,3-Bis-(O-phytanyl)-sn-glycerol 1-phosphate; Heptaprenylglyceryl phosphate; Heptaprenylglycerol; Diacetylheptaprenylglycerol

## Modules complete in this genome
Phosphatidylethanolamine (PE) biosynthesis, PA => PS => PE (M00093)

## Related pathways
Glycolysis / Gluconeogenesis; Glycine, serine and threonine metabolism; Glycerolipid metabolism; Inositol phosphate metabolism; Pyruvate metabolism
